NAD(+) biosynthesis in Francisella tularensis subsp. novicida U112

Class: Cofactor biosynthesis. Proteins placed by automatic annotation (unreviewed entries).

Sub-pathway: NAD(+) from deamido-NAD(+) (ammonia route)
Step 1 of 1: NAD(+) synthase (EC 6.3.1.5). Genes: nadE (FTN_1278, A0Q7E4)
  deamido-NAD(+) + NH4(+) + ATP = AMP + diphosphate + NAD(+) + H(+) [RHEA:21188]

Sub-pathway: iminoaspartate from L-aspartate (oxidase route)
Step 1 of 1: L-aspartate oxidase (EC 1.4.3.16). Genes: nadB (FTN_0694, A0Q5S1)
  L-aspartate + O2 = iminosuccinate + H2O2 [RHEA:25876]

Sub-pathway: quinolinate from iminoaspartate
Step 1 of 1: quinolinate synthase (EC 2.5.1.72). Genes: nadA (FTN_0692, A0Q5R9)
  iminosuccinate + dihydroxyacetone phosphate = quinolinate + phosphate + 2 H2O + H(+) [RHEA:25888]

Not placed at a step:
Other members. Genes: nadC (FTN_0693, A0Q5S0)
